One subsystem of EMBL GEMs Streptococcus himalayensis HTS2, a genome-scale metabolic model of Streptococcus himalayensis HTS2: 6 reactions and 6 genes.
The model file names no subsystems; reactions are grouped by the subsystem or pathway that their identifiers have in BiGG, VMH, KEGG or MetaCyc, so a group may be only a fragment of its pathway.

- L-Alanine ⇌ D-Alanine in the cytosol. Alanine racemase (EC 5.1.1.1), encoded by WP_068989095.1.
- 2-Oxoglutarate + L-Alanine ⇌ L-Glutamate + Pyruvate in the cytosol. L-alanine transaminase (EC 2.6.1.2), encoded by WP_068988978.1.
- 2-Oxoglutarate + L-Aspartate ⇌ L-Glutamate + Oxaloacetate in the cytosol. Aspartate transaminase (EC 2.6.1.1), encoded by WP_068993833.1.
- L-Asparagine + H2O → L-Aspartate + Ammonium in the cytosol. L-asparaginase (EC 3.5.1.38), encoded by WP_068988989.1.
- L-Aspartate + ATP + L-Glutamine + H2O → AMP + L-Asparagine + L-Glutamate + H+ + Diphosphate in the cytosol. Asparagine synthase (glutamine-hydrolysing) (EC 6.3.5.4), encoded by WP_068989975.1.
- L-Aspartate + ATP + Ammonium → AMP + L-Asparagine + H+ + Diphosphate in the cytosol. Asparagine synthetase (EC 6.3.1.1), encoded by WP_068991486.1.

Subsystem: Alanine and Aspartate Metabolism